# augustus_masked-scaffold00434-abinit-gene-0.12 targets (part 5 of 6)

Organism: Castanea mollissima
Source: PlantRegMap

Genes with the motif in their promoter, continued:
maker-scaffold03181-snap-gene-0.24, maker-scaffold03191-augustus-gene-0.19, maker-scaffold03191-snap-gene-0.20, maker-scaffold03210-augustus-gene-0.20, maker-scaffold03211-snap-gene-0.31, maker-scaffold03218-augustus-gene-0.21, maker-scaffold03218-snap-gene-0.23, maker-scaffold03223-augustus-gene-0.18, maker-scaffold03223-snap-gene-0.19, maker-scaffold03224-snap-gene-0.16, maker-scaffold03228-snap-gene-0.26, maker-scaffold03237-snap-gene-0.12, maker-scaffold03240-snap-gene-0.25, maker-scaffold03260-augustus-gene-0.21, maker-scaffold03267-snap-gene-0.18, maker-scaffold03282-snap-gene-0.27, maker-scaffold03287-augustus-gene-0.18, maker-scaffold03295-snap-gene-0.26, maker-scaffold03309-snap-gene-0.30, maker-scaffold03316-augustus-gene-0.19, maker-scaffold03320-snap-gene-0.17, maker-scaffold03324-augustus-gene-0.18, maker-scaffold03324-augustus-gene-0.20, maker-scaffold03329-snap-gene-0.18, maker-scaffold03350-snap-gene-0.23,
maker-scaffold03354-snap-gene-0.29, maker-scaffold03366-augustus-gene-0.13, maker-scaffold03370-snap-gene-0.26, maker-scaffold03387-augustus-gene-0.19, maker-scaffold03389-snap-gene-0.30, maker-scaffold03390-snap-gene-0.29, maker-scaffold03395-snap-gene-0.9, maker-scaffold03404-snap-gene-0.34, maker-scaffold03404-snap-gene-0.37, maker-scaffold03406-snap-gene-0.29, maker-scaffold03416-snap-gene-0.30, maker-scaffold03429-augustus-gene-0.20, maker-scaffold03439-augustus-gene-0.15, maker-scaffold03443-augustus-gene-0.17, maker-scaffold03463-augustus-gene-0.16, maker-scaffold03463-snap-gene-0.18, maker-scaffold03465-snap-gene-0.20, maker-scaffold03466-snap-gene-0.16, maker-scaffold03472-augustus-gene-0.14, maker-scaffold03491-augustus-gene-0.26, maker-scaffold03500-augustus-gene-0.23, maker-scaffold03504-augustus-gene-0.28, maker-scaffold03504-snap-gene-0.30, maker-scaffold03506-augustus-gene-0.17, maker-scaffold03527-snap-gene-0.23,
maker-scaffold03531-snap-gene-0.22, maker-scaffold03532-snap-gene-0.19, maker-scaffold03536-augustus-gene-0.17, maker-scaffold03541-augustus-gene-0.16, maker-scaffold03541-snap-gene-0.19, maker-scaffold03546-snap-gene-0.26, maker-scaffold03548-snap-gene-0.18, maker-scaffold03570-augustus-gene-0.12, maker-scaffold03579-snap-gene-0.20, maker-scaffold03580-snap-gene-0.26, maker-scaffold03592-snap-gene-0.25, maker-scaffold03595-snap-gene-0.28, maker-scaffold03602-snap-gene-0.19, maker-scaffold03619-snap-gene-0.25, maker-scaffold03620-augustus-gene-0.12, maker-scaffold03620-augustus-gene-0.13, maker-scaffold03622-snap-gene-0.27, maker-scaffold03627-augustus-gene-0.13, maker-scaffold03639-augustus-gene-0.18, maker-scaffold03639-snap-gene-0.21, maker-scaffold03643-augustus-gene-0.22, maker-scaffold03644-augustus-gene-0.20, maker-scaffold03644-augustus-gene-0.21, maker-scaffold03661-augustus-gene-0.24, maker-scaffold03667-snap-gene-0.17,
maker-scaffold03688-snap-gene-0.20, maker-scaffold03699-augustus-gene-0.9, maker-scaffold03700-snap-gene-0.23, maker-scaffold03728-snap-gene-0.14, maker-scaffold03754-snap-gene-0.21, maker-scaffold03755-augustus-gene-0.21, maker-scaffold03772-snap-gene-0.17, maker-scaffold03775-augustus-gene-0.15, maker-scaffold03801-snap-gene-0.26, maker-scaffold03805-augustus-gene-0.19, maker-scaffold03806-augustus-gene-0.22, maker-scaffold03822-snap-gene-0.17, maker-scaffold03827-augustus-gene-0.17, maker-scaffold03827-augustus-gene-0.19, maker-scaffold03830-augustus-gene-0.16, maker-scaffold03831-snap-gene-0.19, maker-scaffold03834-snap-gene-0.16, maker-scaffold03837-augustus-gene-0.19, maker-scaffold03847-snap-gene-0.24, maker-scaffold03857-augustus-gene-0.21, maker-scaffold03868-snap-gene-0.15, maker-scaffold03873-augustus-gene-0.22, maker-scaffold03876-augustus-gene-0.22, maker-scaffold03881-snap-gene-0.23, maker-scaffold03890-snap-gene-0.26,
maker-scaffold03913-snap-gene-0.24, maker-scaffold03918-snap-gene-0.20, maker-scaffold03930-augustus-gene-0.12, maker-scaffold03931-snap-gene-0.16, maker-scaffold03936-augustus-gene-0.15, maker-scaffold03941-snap-gene-0.30, maker-scaffold03942-augustus-gene-0.11, maker-scaffold03942-snap-gene-0.16, maker-scaffold03946-snap-gene-0.16, maker-scaffold03963-snap-gene-0.21, maker-scaffold03986-snap-gene-0.12, maker-scaffold04000-augustus-gene-0.17, maker-scaffold04002-augustus-gene-0.20, maker-scaffold04005-augustus-gene-0.15, maker-scaffold04010-augustus-gene-0.14, maker-scaffold04010-augustus-gene-0.16, maker-scaffold04010-snap-gene-0.20, maker-scaffold04020-augustus-gene-0.25, maker-scaffold04042-augustus-gene-0.14, maker-scaffold04049-snap-gene-0.25, maker-scaffold04069-snap-gene-0.16, maker-scaffold04070-snap-gene-0.14, maker-scaffold04072-augustus-gene-0.16, maker-scaffold04084-augustus-gene-0.17, maker-scaffold04094-augustus-gene-0.12,
maker-scaffold04098-augustus-gene-0.14, maker-scaffold04102-augustus-gene-0.32, maker-scaffold04113-augustus-gene-0.9, maker-scaffold04135-augustus-gene-0.9, maker-scaffold04141-augustus-gene-0.7, maker-scaffold04142-snap-gene-0.16, maker-scaffold04148-augustus-gene-0.17, maker-scaffold04150-augustus-gene-0.12, maker-scaffold04195-augustus-gene-0.9, maker-scaffold04203-snap-gene-0.20, maker-scaffold04205-augustus-gene-0.14, maker-scaffold04218-snap-gene-0.21, maker-scaffold04222-augustus-gene-0.12, maker-scaffold04224-augustus-gene-0.20, maker-scaffold04231-snap-gene-0.31, maker-scaffold04250-snap-gene-0.27, maker-scaffold04252-augustus-gene-0.10, maker-scaffold04266-augustus-gene-0.11, maker-scaffold04269-augustus-gene-0.23, maker-scaffold04269-augustus-gene-0.26, maker-scaffold04275-augustus-gene-0.10, maker-scaffold04276-snap-gene-0.24, maker-scaffold04277-augustus-gene-0.8, maker-scaffold04286-augustus-gene-0.19, maker-scaffold04302-snap-gene-0.17,
maker-scaffold04306-augustus-gene-0.24, maker-scaffold04308-augustus-gene-0.16, maker-scaffold04310-snap-gene-0.23, maker-scaffold04342-augustus-gene-0.13, maker-scaffold04344-augustus-gene-0.9, maker-scaffold04347-augustus-gene-0.10, maker-scaffold04364-augustus-gene-0.23, maker-scaffold04368-snap-gene-0.24, maker-scaffold04373-augustus-gene-0.14, maker-scaffold04373-snap-gene-0.15, maker-scaffold04375-snap-gene-0.19, maker-scaffold04388-snap-gene-0.19, maker-scaffold04391-augustus-gene-0.12, maker-scaffold04391-snap-gene-0.17, maker-scaffold04410-snap-gene-0.23, maker-scaffold04422-snap-gene-0.36, maker-scaffold04423-augustus-gene-0.13, maker-scaffold04425-augustus-gene-0.12, maker-scaffold04441-snap-gene-0.17, maker-scaffold04448-snap-gene-0.14, maker-scaffold04456-augustus-gene-0.10, maker-scaffold04459-snap-gene-0.25, maker-scaffold04467-augustus-gene-0.8, maker-scaffold04469-snap-gene-0.19, maker-scaffold04470-augustus-gene-0.20,
maker-scaffold04480-snap-gene-0.14, maker-scaffold04502-snap-gene-0.30, maker-scaffold04530-snap-gene-0.15, maker-scaffold04535-augustus-gene-0.16, maker-scaffold04545-augustus-gene-0.17, maker-scaffold04550-snap-gene-0.21, maker-scaffold04558-augustus-gene-0.8, maker-scaffold04588-augustus-gene-0.18, maker-scaffold04599-augustus-gene-0.12, maker-scaffold04603-snap-gene-0.26, maker-scaffold04613-augustus-gene-0.16, maker-scaffold04613-snap-gene-0.19, maker-scaffold04631-augustus-gene-0.18, maker-scaffold04635-augustus-gene-0.15, maker-scaffold04662-augustus-gene-0.23, maker-scaffold04665-augustus-gene-0.12, maker-scaffold04668-snap-gene-0.22, maker-scaffold04676-augustus-gene-0.13, maker-scaffold04679-snap-gene-0.21, maker-scaffold04687-augustus-gene-0.23, maker-scaffold04697-augustus-gene-0.17, maker-scaffold04724-snap-gene-0.19, maker-scaffold04730-augustus-gene-0.13, maker-scaffold04746-snap-gene-0.20, maker-scaffold04746-snap-gene-0.22,
maker-scaffold04755-snap-gene-0.16, maker-scaffold04765-snap-gene-0.14, maker-scaffold04777-snap-gene-0.20, maker-scaffold04778-augustus-gene-0.6, maker-scaffold04786-snap-gene-0.14, maker-scaffold04816-augustus-gene-0.21, maker-scaffold04818-snap-gene-0.14, maker-scaffold04833-snap-gene-0.19, maker-scaffold04839-augustus-gene-0.14, maker-scaffold04841-snap-gene-0.21, maker-scaffold04851-augustus-gene-0.19, maker-scaffold04858-snap-gene-0.9, maker-scaffold04874-augustus-gene-0.8, maker-scaffold04875-augustus-gene-0.15, maker-scaffold04885-augustus-gene-0.16, maker-scaffold04889-snap-gene-0.30, maker-scaffold04889-snap-gene-0.33, maker-scaffold04895-augustus-gene-0.20, maker-scaffold04898-augustus-gene-0.14, maker-scaffold04907-augustus-gene-0.11, maker-scaffold04934-augustus-gene-0.12, maker-scaffold04950-augustus-gene-0.15, maker-scaffold04977-augustus-gene-0.13, maker-scaffold04980-augustus-gene-0.6, maker-scaffold04984-snap-gene-0.17,
maker-scaffold05001-augustus-gene-0.10, maker-scaffold05004-snap-gene-0.13, maker-scaffold05008-snap-gene-0.32, maker-scaffold05012-augustus-gene-0.19, maker-scaffold05013-augustus-gene-0.7, maker-scaffold05021-augustus-gene-0.11, maker-scaffold05041-snap-gene-0.17, maker-scaffold05055-snap-gene-0.10, maker-scaffold05068-snap-gene-0.11, maker-scaffold05076-snap-gene-0.16, maker-scaffold05091-snap-gene-0.18, maker-scaffold05098-augustus-gene-0.22, maker-scaffold05119-augustus-gene-0.15, maker-scaffold05124-snap-gene-0.8, maker-scaffold05144-augustus-gene-0.10, maker-scaffold05154-augustus-gene-0.6, maker-scaffold05179-augustus-gene-0.18, maker-scaffold05185-augustus-gene-0.9, maker-scaffold05209-snap-gene-0.14, maker-scaffold05216-augustus-gene-0.13, maker-scaffold05219-snap-gene-0.17, maker-scaffold05224-augustus-gene-0.17, maker-scaffold05224-snap-gene-0.18, maker-scaffold05228-augustus-gene-0.14, maker-scaffold05232-augustus-gene-0.16,
maker-scaffold05232-snap-gene-0.20, maker-scaffold05246-augustus-gene-0.6, maker-scaffold05253-snap-gene-0.15, maker-scaffold05271-snap-gene-0.17, maker-scaffold05280-augustus-gene-0.16, maker-scaffold05282-snap-gene-0.24, maker-scaffold05301-augustus-gene-0.22, maker-scaffold05305-snap-gene-0.19, maker-scaffold05305-snap-gene-0.20, maker-scaffold05312-augustus-gene-0.11, maker-scaffold05335-augustus-gene-0.14, maker-scaffold05339-snap-gene-0.12, maker-scaffold05357-snap-gene-0.19, maker-scaffold05359-augustus-gene-0.19, maker-scaffold05361-augustus-gene-0.16, maker-scaffold05361-augustus-gene-0.17, maker-scaffold05373-augustus-gene-0.13, maker-scaffold05415-snap-gene-0.13, maker-scaffold05416-snap-gene-0.19, maker-scaffold05419-snap-gene-0.10, maker-scaffold05421-augustus-gene-0.13, maker-scaffold05425-augustus-gene-0.12, maker-scaffold05441-snap-gene-0.13, maker-scaffold05458-augustus-gene-0.14, maker-scaffold05471-snap-gene-0.9,
maker-scaffold05473-augustus-gene-0.14, maker-scaffold05487-augustus-gene-0.19, maker-scaffold05494-snap-gene-0.11, maker-scaffold05508-augustus-gene-0.26, maker-scaffold05514-augustus-gene-0.23, maker-scaffold05517-snap-gene-0.17, maker-scaffold05517-snap-gene-0.18, maker-scaffold05524-snap-gene-0.27, maker-scaffold05533-augustus-gene-0.5, maker-scaffold05612-snap-gene-0.12, maker-scaffold05644-snap-gene-0.15, maker-scaffold05657-snap-gene-0.13, maker-scaffold05662-snap-gene-0.20, maker-scaffold05664-snap-gene-0.9, maker-scaffold05675-snap-gene-0.14, maker-scaffold05702-augustus-gene-0.13, maker-scaffold05702-snap-gene-0.17, maker-scaffold05730-snap-gene-0.21, maker-scaffold05738-augustus-gene-0.11, maker-scaffold05742-augustus-gene-0.8, maker-scaffold05754-snap-gene-0.15, maker-scaffold05767-snap-gene-0.23, maker-scaffold05773-augustus-gene-0.9, maker-scaffold05781-augustus-gene-0.17, maker-scaffold05785-augustus-gene-0.10,
maker-scaffold05797-snap-gene-0.8, maker-scaffold05820-snap-gene-0.15, maker-scaffold05834-augustus-gene-0.19, maker-scaffold05852-augustus-gene-0.9, maker-scaffold05856-augustus-gene-0.13, maker-scaffold05857-augustus-gene-0.13, maker-scaffold05863-augustus-gene-0.15, maker-scaffold05863-snap-gene-0.18, maker-scaffold05894-snap-gene-0.11, maker-scaffold05917-snap-gene-0.12, maker-scaffold05921-augustus-gene-0.11, maker-scaffold05939-snap-gene-0.19, maker-scaffold05940-snap-gene-0.8, maker-scaffold05953-snap-gene-0.11, maker-scaffold05966-augustus-gene-0.14, maker-scaffold05975-augustus-gene-0.13, maker-scaffold05986-snap-gene-0.21, maker-scaffold05996-augustus-gene-0.4, maker-scaffold06007-snap-gene-0.23, maker-scaffold06012-augustus-gene-0.14, maker-scaffold06037-augustus-gene-0.13, maker-scaffold06051-augustus-gene-0.14, maker-scaffold06055-snap-gene-0.18, maker-scaffold06064-snap-gene-0.15, maker-scaffold06069-snap-gene-0.16,
maker-scaffold06085-snap-gene-0.17, maker-scaffold06086-augustus-gene-0.7, maker-scaffold06103-snap-gene-0.13, maker-scaffold06108-augustus-gene-0.11, maker-scaffold06130-augustus-gene-0.11, maker-scaffold06134-snap-gene-0.27, maker-scaffold06138-augustus-gene-0.12, maker-scaffold06143-snap-gene-0.16, maker-scaffold06162-snap-gene-0.19, maker-scaffold06178-snap-gene-0.14, maker-scaffold06179-snap-gene-0.14, maker-scaffold06186-augustus-gene-0.14, maker-scaffold06186-snap-gene-0.18, maker-scaffold06189-snap-gene-0.17, maker-scaffold06192-snap-gene-0.11, maker-scaffold06195-augustus-gene-0.7, maker-scaffold06262-snap-gene-0.16, maker-scaffold06297-augustus-gene-0.7, maker-scaffold06320-snap-gene-0.10, maker-scaffold06360-augustus-gene-0.17, maker-scaffold06371-snap-gene-0.15, maker-scaffold06375-snap-gene-0.19, maker-scaffold06380-snap-gene-0.9, maker-scaffold06382-augustus-gene-0.14, maker-scaffold06385-snap-gene-0.18,
maker-scaffold06393-augustus-gene-0.9, maker-scaffold06412-augustus-gene-0.14, maker-scaffold06432-augustus-gene-0.15, maker-scaffold06444-augustus-gene-0.12, maker-scaffold06446-augustus-gene-0.7, maker-scaffold06447-snap-gene-0.16, maker-scaffold06455-snap-gene-0.18, maker-scaffold06460-snap-gene-0.14, maker-scaffold06465-snap-gene-0.14, maker-scaffold06494-snap-gene-0.10, maker-scaffold06514-snap-gene-0.10, maker-scaffold06515-snap-gene-0.17, maker-scaffold06544-augustus-gene-0.15, maker-scaffold06550-augustus-gene-0.13, maker-scaffold06594-augustus-gene-0.19, maker-scaffold06604-augustus-gene-0.13, maker-scaffold06628-augustus-gene-0.15, maker-scaffold06643-snap-gene-0.6, maker-scaffold06727-snap-gene-0.19, maker-scaffold06730-augustus-gene-0.21, maker-scaffold06743-snap-gene-0.20, maker-scaffold06747-snap-gene-0.10, maker-scaffold06761-snap-gene-0.9, maker-scaffold06792-augustus-gene-0.22, maker-scaffold06816-augustus-gene-0.7,
maker-scaffold06835-snap-gene-0.19, maker-scaffold06878-augustus-gene-0.8, maker-scaffold06885-augustus-gene-0.11, maker-scaffold06890-snap-gene-0.9, maker-scaffold06900-augustus-gene-0.12, maker-scaffold06900-snap-gene-0.15, maker-scaffold06932-augustus-gene-0.9, maker-scaffold06957-augustus-gene-0.11, maker-scaffold06966-snap-gene-0.7, maker-scaffold06980-snap-gene-0.7, maker-scaffold06991-snap-gene-0.13, maker-scaffold07006-snap-gene-0.13, maker-scaffold07020-snap-gene-0.8, maker-scaffold07040-augustus-gene-0.11, maker-scaffold07044-snap-gene-0.12, maker-scaffold07045-augustus-gene-0.10, maker-scaffold07062-snap-gene-0.18, maker-scaffold07093-augustus-gene-0.14, maker-scaffold07101-augustus-gene-0.15, maker-scaffold07115-augustus-gene-0.6, maker-scaffold07126-snap-gene-0.9, maker-scaffold07128-augustus-gene-0.10, maker-scaffold07175-augustus-gene-0.11, maker-scaffold07219-augustus-gene-0.9, maker-scaffold07219-snap-gene-0.10,
maker-scaffold07242-snap-gene-0.8, maker-scaffold07290-snap-gene-0.13, maker-scaffold07292-snap-gene-0.4, maker-scaffold07319-augustus-gene-0.8, maker-scaffold07326-augustus-gene-0.11, maker-scaffold07340-augustus-gene-0.5, maker-scaffold07390-snap-gene-0.6, maker-scaffold07399-augustus-gene-0.6, maker-scaffold07442-augustus-gene-0.15, maker-scaffold07459-augustus-gene-0.8, maker-scaffold07511-augustus-gene-0.7, maker-scaffold07538-snap-gene-0.18, maker-scaffold07559-snap-gene-0.17, maker-scaffold07568-augustus-gene-0.15, maker-scaffold07571-snap-gene-0.11, maker-scaffold07612-snap-gene-0.7, maker-scaffold07614-augustus-gene-0.14, maker-scaffold07626-snap-gene-0.7, maker-scaffold07636-snap-gene-0.8, maker-scaffold07644-augustus-gene-0.11, maker-scaffold07644-snap-gene-0.12, maker-scaffold07661-augustus-gene-0.12, maker-scaffold07703-snap-gene-0.8, maker-scaffold07732-augustus-gene-0.4, maker-scaffold07734-snap-gene-0.10,
maker-scaffold07766-augustus-gene-0.10, maker-scaffold07782-augustus-gene-0.11, maker-scaffold07794-snap-gene-0.11, maker-scaffold07817-snap-gene-0.9, maker-scaffold07835-snap-gene-0.14, maker-scaffold07840-snap-gene-0.12, maker-scaffold07854-snap-gene-0.23, maker-scaffold07877-augustus-gene-0.11, maker-scaffold07877-augustus-gene-0.9, maker-scaffold07880-snap-gene-0.19, maker-scaffold07881-snap-gene-0.14, maker-scaffold07887-augustus-gene-0.11, maker-scaffold07897-snap-gene-0.9, maker-scaffold07904-snap-gene-0.11, maker-scaffold07911-snap-gene-0.17, maker-scaffold07918-snap-gene-0.10, maker-scaffold07945-snap-gene-0.13, maker-scaffold07949-snap-gene-0.12, maker-scaffold07968-snap-gene-0.11, maker-scaffold07974-augustus-gene-0.6, maker-scaffold07985-augustus-gene-0.10, maker-scaffold07994-snap-gene-0.18, maker-scaffold07995-snap-gene-0.10, maker-scaffold08031-augustus-gene-0.5, maker-scaffold08032-snap-gene-0.9,
maker-scaffold08041-snap-gene-0.7, maker-scaffold08062-augustus-gene-0.10, maker-scaffold08071-augustus-gene-0.13, maker-scaffold08073-snap-gene-0.17, maker-scaffold08096-snap-gene-0.22, maker-scaffold08149-augustus-gene-0.6, maker-scaffold08152-augustus-gene-0.6, maker-scaffold08156-augustus-gene-0.10, maker-scaffold08197-augustus-gene-0.9, maker-scaffold08201-snap-gene-0.8, maker-scaffold08216-augustus-gene-0.7, maker-scaffold08222-augustus-gene-0.10, maker-scaffold08230-snap-gene-0.8, maker-scaffold08240-augustus-gene-0.10, maker-scaffold08241-augustus-gene-0.6, maker-scaffold08244-snap-gene-0.19, maker-scaffold08272-snap-gene-0.6, maker-scaffold08278-augustus-gene-0.11, maker-scaffold08299-augustus-gene-0.10, maker-scaffold08326-augustus-gene-0.6, maker-scaffold08386-augustus-gene-0.7, maker-scaffold08389-snap-gene-0.14, maker-scaffold08503-augustus-gene-0.7, maker-scaffold08510-augustus-gene-0.13, maker-scaffold08547-augustus-gene-0.10,
maker-scaffold08547-snap-gene-0.11, maker-scaffold08580-snap-gene-0.12, maker-scaffold08602-snap-gene-0.11, maker-scaffold08650-snap-gene-0.13, maker-scaffold08683-augustus-gene-0.9, maker-scaffold08687-augustus-gene-0.3, maker-scaffold08701-snap-gene-0.7, maker-scaffold08727-snap-gene-0.13, maker-scaffold08732-snap-gene-0.9, maker-scaffold08734-augustus-gene-0.10, maker-scaffold08760-augustus-gene-0.10, maker-scaffold08760-augustus-gene-0.9, maker-scaffold08763-augustus-gene-0.11, maker-scaffold08779-snap-gene-0.12, maker-scaffold08811-augustus-gene-0.6, maker-scaffold08812-snap-gene-0.11, maker-scaffold08824-augustus-gene-0.9, maker-scaffold08828-snap-gene-0.8, maker-scaffold08841-augustus-gene-0.2, maker-scaffold08851-augustus-gene-0.9, maker-scaffold08851-snap-gene-0.12, maker-scaffold08869-snap-gene-0.13, maker-scaffold08873-snap-gene-0.14, maker-scaffold08886-augustus-gene-0.8, maker-scaffold08888-snap-gene-0.9,
maker-scaffold08905-snap-gene-0.8, maker-scaffold08924-snap-gene-0.10, maker-scaffold08931-snap-gene-0.10, maker-scaffold08948-snap-gene-0.8, maker-scaffold08960-augustus-gene-0.6, maker-scaffold08974-augustus-gene-0.9, maker-scaffold08990-snap-gene-0.9, maker-scaffold09036-snap-gene-0.10, maker-scaffold09055-augustus-gene-0.12, maker-scaffold09069-augustus-gene-0.9, maker-scaffold09076-augustus-gene-0.11, maker-scaffold09092-augustus-gene-0.2, maker-scaffold09096-snap-gene-0.15, maker-scaffold09121-snap-gene-0.15, maker-scaffold09123-snap-gene-0.18, maker-scaffold09226-augustus-gene-0.13, maker-scaffold09226-snap-gene-0.16, maker-scaffold09228-snap-gene-0.11, maker-scaffold09231-augustus-gene-0.11, maker-scaffold09253-snap-gene-0.13, maker-scaffold09261-snap-gene-0.19, maker-scaffold09280-snap-gene-0.9, maker-scaffold09299-snap-gene-0.12, maker-scaffold09312-augustus-gene-0.11, maker-scaffold09312-snap-gene-0.15,
maker-scaffold09319-snap-gene-0.12, maker-scaffold09364-augustus-gene-0.6, maker-scaffold09380-snap-gene-0.12, maker-scaffold09409-augustus-gene-0.6, maker-scaffold09412-snap-gene-0.15, maker-scaffold09415-augustus-gene-0.11, maker-scaffold09441-augustus-gene-0.6, maker-scaffold09450-snap-gene-0.12, maker-scaffold09479-snap-gene-0.15, maker-scaffold09526-snap-gene-0.8, maker-scaffold09542-snap-gene-0.5, maker-scaffold09553-snap-gene-0.8, maker-scaffold09571-snap-gene-0.8, maker-scaffold09606-snap-gene-0.16, maker-scaffold09625-snap-gene-0.10, maker-scaffold09633-augustus-gene-0.11, maker-scaffold09675-snap-gene-0.11, maker-scaffold09681-snap-gene-0.3, maker-scaffold09712-augustus-gene-0.11, maker-scaffold09727-augustus-gene-0.4, maker-scaffold09765-augustus-gene-0.9, maker-scaffold09780-augustus-gene-0.8, maker-scaffold09832-snap-gene-0.7, maker-scaffold09851-augustus-gene-0.12, maker-scaffold09852-snap-gene-0.10,
maker-scaffold09854-snap-gene-0.12, maker-scaffold09856-augustus-gene-0.7, maker-scaffold09862-snap-gene-0.8, maker-scaffold09869-augustus-gene-0.10, maker-scaffold09908-snap-gene-0.7, maker-scaffold09917-snap-gene-0.12, maker-scaffold09933-snap-gene-0.11, maker-scaffold09967-augustus-gene-0.8, maker-scaffold10004-snap-gene-0.13, maker-scaffold10014-snap-gene-0.12, maker-scaffold10034-augustus-gene-0.16, maker-scaffold10043-augustus-gene-0.8, maker-scaffold10043-augustus-gene-0.9, maker-scaffold10054-snap-gene-0.9, maker-scaffold10100-snap-gene-0.18, maker-scaffold10102-snap-gene-0.9, maker-scaffold10127-augustus-gene-0.10, maker-scaffold10139-augustus-gene-0.7, maker-scaffold10184-snap-gene-0.10, maker-scaffold10196-augustus-gene-0.14, maker-scaffold10230-augustus-gene-0.7, maker-scaffold10303-snap-gene-0.12, maker-scaffold10336-snap-gene-0.14, maker-scaffold10348-snap-gene-0.10, maker-scaffold10360-snap-gene-0.13,
maker-scaffold10362-augustus-gene-0.3, maker-scaffold10375-snap-gene-0.12, maker-scaffold10418-augustus-gene-0.4, maker-scaffold10426-snap-gene-0.8, maker-scaffold10456-augustus-gene-0.11, maker-scaffold10456-augustus-gene-0.12, maker-scaffold10513-augustus-gene-0.11, maker-scaffold10521-augustus-gene-0.8, maker-scaffold10619-snap-gene-0.13, maker-scaffold10634-augustus-gene-0.7, maker-scaffold10639-snap-gene-0.12, maker-scaffold10677-snap-gene-0.9, maker-scaffold10708-augustus-gene-0.13, maker-scaffold10774-augustus-gene-0.8, maker-scaffold10793-augustus-gene-0.8, maker-scaffold10798-snap-gene-0.0, maker-scaffold10801-snap-gene-0.8, maker-scaffold10805-snap-gene-0.10, maker-scaffold10810-snap-gene-0.10, maker-scaffold10821-augustus-gene-0.7, maker-scaffold10840-augustus-gene-0.8, maker-scaffold10911-augustus-gene-0.10, maker-scaffold10986-snap-gene-0.12, maker-scaffold10990-augustus-gene-0.7, maker-scaffold11113-snap-gene-0.7,
maker-scaffold11271-snap-gene-0.24, maker-scaffold11273-snap-gene-0.7, maker-scaffold11278-snap-gene-0.7, maker-scaffold11347-augustus-gene-0.10, maker-scaffold11380-snap-gene-0.9, maker-scaffold11477-snap-gene-0.9, maker-scaffold11497-augustus-gene-0.7, maker-scaffold11501-snap-gene-0.16, maker-scaffold11605-snap-gene-0.13, maker-scaffold11640-augustus-gene-0.5, maker-scaffold11641-snap-gene-0.9, maker-scaffold11644-snap-gene-0.8, maker-scaffold11678-snap-gene-0.11, maker-scaffold11691-snap-gene-0.10, maker-scaffold11743-snap-gene-0.14, maker-scaffold11777-augustus-gene-0.6, maker-scaffold11781-snap-gene-0.10, maker-scaffold11793-augustus-gene-0.6, maker-scaffold11820-augustus-gene-0.10, maker-scaffold11883-augustus-gene-0.10, maker-scaffold11897-augustus-gene-0.9, maker-scaffold11954-snap-gene-0.10, maker-scaffold12040-snap-gene-0.9, maker-scaffold12041-augustus-gene-0.11, maker-scaffold12049-augustus-gene-0.3
